Lipoic acid metabolism - Sphingobacterium psychroaquaticum
KEGG pathway spsc00785
Organism: Sphingobacterium psychroaquaticum (Prokaryotes > Bacteria > Bacteroidota > Sphingobacterium)
Derived from the reference map by orthology, which does not show that the pathway is active here.
Class: Metabolism > Metabolism of cofactors and vitamins

Pyruvate oxidation, pyruvate => acetyl-CoA (module M00307, complete in this genome)
1. Pyruvate + Thiamin diphosphate => 2-(alpha-Hydroxyethyl)thiamine diphosphate. Pyruvate + Thiamin diphosphate <=> 2-(alpha-Hydroxyethyl)thiamine diphosphate + CO2 (R00014, EC 1.2.4.1). Catalysed by pyruvate dehydrogenase E1 component subunit alpha: pdhA (E2P86_02020); pyruvate dehydrogenase E1 component subunit beta: E2P86_17950.
2. 2-(alpha-Hydroxyethyl)thiamine diphosphate + Enzyme N6-(lipoyl)lysine <=> [Dihydrolipoyllysine-residue acetyltransferase] S-acetyldihydrolipoyllysine + Thiamin diphosphate (R03270, EC 1.2.4.1). Catalysed by pyruvate dehydrogenase E1 component subunit alpha: pdhA; pyruvate dehydrogenase E1 component subunit beta: E2P86_17950.
3. [Dihydrolipoyllysine-residue acetyltransferase] S-acetyldihydrolipoyllysine => Acetyl-CoA + Enzyme N6-(dihydrolipoyl)lysine. Acetyl-CoA + Enzyme N6-(dihydrolipoyl)lysine <=> CoA + [Dihydrolipoyllysine-residue acetyltransferase] S-acetyldihydrolipoyllysine (R02569, EC 2.3.1.12). Catalysed by pyruvate dehydrogenase E2 component (dihydrolipoyllysine-residue acetyltransferase): E2P86_02025.
  Alternative to steps 1-3: Pyruvate => Acetyl-CoA. Pyruvate + CoA + NAD+ <=> Acetyl-CoA + CO2 + NADH + H+ (R00209, EC 1.2.1.104). Catalysed by pyruvate dehydrogenase E1 component subunit alpha: pdhA; pyruvate dehydrogenase E1 component subunit beta: E2P86_17950; dihydrolipoyl dehydrogenase: lpdA (E2P86_15130), lpdA (E2P86_15145); pyruvate dehydrogenase E2 component (dihydrolipoyllysine-residue acetyltransferase): E2P86_02025.
4. Enzyme N6-(dihydrolipoyl)lysine <=> Enzyme N6-(lipoyl)lysine. Enzyme N6-(dihydrolipoyl)lysine + NAD+ <=> Enzyme N6-(lipoyl)lysine + NADH + H+ (R07618, EC 1.8.1.4). Catalysed by dihydrolipoyl dehydrogenase: lpdA.

Lipoic acid biosynthesis, plants and bacteria, octanoyl-ACP => dihydrolipoyl-E2/H (module M00881, complete in this genome)
1. Octanoyl-[acp] => [Lipoyl-carrier protein E2]-N6-octanoyl-L-lysine. Octanoyl-[acp] + Lipoyl-carrier protein E2 <=> [Lipoyl-carrier protein E2]-N6-octanoyl-L-lysine + Acyl-carrier protein (R12427, EC 2.3.1.181). Catalysed by lipoyl(octanoyl) transferase: lipB (E2P86_17190).
2. [Lipoyl-carrier protein E2]-N6-octanoyl-L-lysine => Enzyme N6-(dihydrolipoyl)lysine. [Lipoyl-carrier protein E2]-N6-octanoyl-L-lysine + [Fe-S] cluster scaffold protein carrying a [4Fe-4S]2+ cluster + 2 S-Adenosyl-L-methionine + 2 Reduced [2Fe-2S] ferredoxin + 8 H+ <=> Enzyme N6-(dihydrolipoyl)lysine + [Fe-S] cluster scaffold protein + 2 Hydrogen sulfide + 4 Fe2+ + 2 L-Methionine + 2 5'-Deoxyadenosine + 2 Oxidized [2Fe-2S] ferredoxin (R12423, EC 2.8.1.8). Catalysed by lipoyl synthase: lipA (E2P86_15200).
3. From the substrate of step 1: Octanoyl-[acp] => [Glycine cleavage system H]-N6-octanoyl-L-lysine. Octanoyl-[acp] + Glycine cleavage system H <=> [Glycine cleavage system H]-N6-octanoyl-L-lysine + Acyl-carrier protein (R12428, EC 2.3.1.181). Catalysed by lipoyl(octanoyl) transferase: lipB.
4. [Glycine cleavage system H]-N6-octanoyl-L-lysine => Dihydrolipoylprotein. [Glycine cleavage system H]-N6-octanoyl-L-lysine + [Fe-S] cluster scaffold protein carrying a [4Fe-4S]2+ cluster + 2 S-Adenosyl-L-methionine + 2 Reduced [2Fe-2S] ferredoxin + 8 H+ <=> Dihydrolipoylprotein + [Fe-S] cluster scaffold protein + 2 Hydrogen sulfide + 4 Fe2+ + 2 L-Methionine + 2 5'-Deoxyadenosine + 2 Oxidized [2Fe-2S] ferredoxin (R12424, EC 2.8.1.8). Catalysed by lipoyl synthase: lipA.

Glycine cleavage system (module M00621, complete in this genome)
1. Glycine + Lipoylprotein <=> [Protein]-S8-aminomethyldihydrolipoyllysine + CO2 (R03425, EC 1.4.4.2). Catalysed by glycine cleavage system P protein (glycine dehydrogenase): gcvP (E2P86_00805).
2. [Protein]-S8-aminomethyldihydrolipoyllysine + Tetrahydrofolate <=> Dihydrolipoylprotein + 5,10-Methylenetetrahydrofolate + Ammonia (R04125, EC 2.1.2.10). Catalysed by glycine cleavage system T protein (aminomethyltransferase): gcvT (E2P86_00920).
3. Dihydrolipoylprotein <=> Lipoylprotein. Dihydrolipoylprotein + NAD+ <=> Lipoylprotein + NADH + H+ (R03815, EC 1.8.1.4). Catalysed by dihydrolipoyl dehydrogenase: lpdA.
4. From the substrate of step 2: Glycine + Tetrahydrofolate => Ammonia + 5,10-Methylenetetrahydrofolate. Glycine + Tetrahydrofolate + NAD+ <=> 5,10-Methylenetetrahydrofolate + Ammonia + CO2 + NADH + H+ (R01221, EC 1.4.1.27). Catalysed by glycine cleavage system P protein (glycine dehydrogenase): gcvP; dihydrolipoyl dehydrogenase: lpdA; glycine cleavage system T protein (aminomethyltransferase): gcvT; glycine cleavage system H protein: gcvH (E2P86_17960).

Further reactions
  2-Oxoglutarate + Thiamin diphosphate => 3-Carboxy-1-hydroxypropyl-ThPP. 2-Oxoglutarate + Thiamin diphosphate <=> 3-Carboxy-1-hydroxypropyl-ThPP + CO2 (R00621, EC 1.2.4.2). Catalysed by 2-oxoglutarate dehydrogenase E1 component: E2P86_13235.
  3-Carboxy-1-hydroxypropyl-ThPP + Enzyme N6-(lipoyl)lysine <=> [Dihydrolipoyllysine-residue succinyltransferase] S-succinyldihydrolipoyllysine + Thiamin diphosphate (R03316, EC 1.2.4.2). Catalysed by 2-oxoglutarate dehydrogenase E1 component: E2P86_13235.
  [Dihydrolipoyllysine-residue succinyltransferase] S-glutaryldihydrolipoyllysine => Enzyme N6-(dihydrolipoyl)lysine + Glutaryl-CoA. Glutaryl-CoA + Enzyme N6-(dihydrolipoyl)lysine <=> CoA + [Dihydrolipoyllysine-residue succinyltransferase] S-glutaryldihydrolipoyllysine (R02571, EC 2.3.1.61). Catalysed by 2-oxoglutarate dehydrogenase E2 component (dihydrolipoamide succinyltransferase): odhB (E2P86_13240), E2P86_05065.
  [Dihydrolipoyllysine-residue succinyltransferase] S-succinyldihydrolipoyllysine => Succinyl-CoA + Enzyme N6-(dihydrolipoyl)lysine. Succinyl-CoA + Enzyme N6-(dihydrolipoyl)lysine <=> CoA + [Dihydrolipoyllysine-residue succinyltransferase] S-succinyldihydrolipoyllysine (R02570, EC 2.3.1.61). Catalysed by 2-oxoglutarate dehydrogenase E2 component (dihydrolipoamide succinyltransferase): odhB, E2P86_05065.
  (R)-Lipoate => Lipoyl-AMP. ATP + (R)-Lipoate <=> Diphosphate + Lipoyl-AMP (R07770, EC 6.3.1.20). Catalysed by lipoate---protein ligase: E2P86_06320.
  Octanoic acid => [Lipoyl-carrier protein E2]-N6-octanoyl-L-lysine. ATP + Octanoic acid + Lipoyl-carrier protein E2 <=> [Lipoyl-carrier protein E2]-N6-octanoyl-L-lysine + AMP + Diphosphate (R12429, EC 6.3.1.20). Catalysed by lipoate---protein ligase: E2P86_06320.
  (R)-Lipoate => Lipoylprotein. ATP + (R)-Lipoate + Glycine cleavage system H <=> Lipoylprotein + AMP + Diphosphate (R12433, EC 6.3.1.20). Catalysed by lipoate---protein ligase: E2P86_06320.
  Dihydrolipoate => Dihydrolipoyl-AMP. ATP + Dihydrolipoate <=> Dihydrolipoyl-AMP + Diphosphate (R12434). Catalysed by lipoate---protein ligase: E2P86_06320.
  (R)-Lipoate => Enzyme N6-(lipoyl)lysine. ATP + (R)-Lipoate + Lipoyl-carrier protein E2 <=> Enzyme N6-(lipoyl)lysine + AMP + Diphosphate (R12449, EC 6.3.1.20). Catalysed by lipoate---protein ligase: E2P86_06320.

Modules complete in this genome
  Glycine cleavage system (M00621)
  Pyruvate oxidation, pyruvate => acetyl-CoA (M00307)
  Lipoic acid biosynthesis, plants and bacteria, octanoyl-ACP => dihydrolipoyl-E2/H (M00881)
